Selenocysteinyl-tRNA(Sec) biosynthesis in Zymobacter palmae

Class: Aminoacyl-tRNA biosynthesis. Proteins placed by automatic annotation (unreviewed entries).

Sub-pathway: L-seryl-tRNA(Sec) from L-serine and tRNA(Sec)
Step 1 of 1: serine--tRNA ligase (EC 6.1.1.11). Genes: serS (ZBT109_1148, A0A348HE57)
  tRNA(Ser) + L-serine + ATP = L-seryl-tRNA(Ser) + AMP + diphosphate + H(+) [RHEA:12292]
  tRNA(Sec) + L-serine + ATP = L-seryl-tRNA(Sec) + AMP + diphosphate + H(+) [RHEA:42580]
